Cell cycle organisation > mitosis and meiosis > chromosome segregation > kinetochore proteins > NDC80 outer kinetochore complex > component SPC25
Solanum tuberosum, MapMan bin assignment (PLAZA 5.0)

Identifier: 13.3.2.3.2.3
Parent bin: Cell cycle organisation > mitosis and meiosis > chromosome segregation > kinetochore proteins > NDC80 outer kinetochore complex

Genes assigned to this bin (2):
- LOC102601692 (probable kinetochore protein SPC25)
- PGSC0003DMG400027080
